Cyanoamino acid metabolism in unclassified Prevotella (metagenomic species pangenome msp_0320)
Subsystem of Gut microbiome atlas model msp_0320, a genome-scale metabolic model of unclassified Prevotella (metagenomic species pangenome msp_0320). It holds 5 reactions.
The model file names no subsystems; reactions are grouped by the subsystem or pathway that their identifiers have in BiGG, VMH, KEGG or MetaCyc, so a group may be only a fragment of its pathway.

- NH3 + L-Glutamate → 2 H2O + H+ + 4-Amino-4-cyanobutanoic acid in the cytosol. gamma-Amino-gamma-cyanobutanoate aminohydrolase (EC 3.5.5.1), no gene assigned.
- H2O + (R)-Amygdalin → D-Glucose + (R)-Prunasin in the cytosol. amygdalin beta-glucosidase (EC 3.2.1.117), no gene assigned.
- H2O + (R)-Prunasin → D-Glucose + Mandelonitrile in the cytosol. (R)-Prunasin beta-D-glucohydrolase (EC 3.2.1.118), no gene assigned.
- NH3 + Alanine → 2 H2O + H+ + alpha-Aminopropiononitrile in the cytosol. alpha-Aminopropiononitrile aminohydrolase (EC 3.5.5.1), no gene assigned.
- NH3 + L-Alanine → 2 H2O + H+ + alpha-Aminopropiononitrile in the cytosol. nitrilase (EC 3.5.5.1), no gene assigned.